Menaquinone biosynthesis in Chitinophaga silvisoli

Class: Quinol/quinone metabolism. Proteins placed by automatic annotation (unreviewed entries).

Sub-pathway: menaquinol from 1,4-dihydroxy-2-naphthoate
Step 2 of 2: demethylmenaquinone methyltransferase (EC 2.1.1.163). Genes: menG (DXN04_14040, A0A3E1P324)
  a 2-demethylmenaquinol + S-adenosyl-L-methionine = a menaquinol + S-adenosyl-L-homocysteine + H(+) [RHEA:42640]

Not placed at a step:
Member: futalosine hydrolase (EC 3.2.2.26). Genes: mqnB (DXN04_13435, A0A3E1P2D1)
  futalosine + H2O = dehypoxanthine futalosine + hypoxanthine [RHEA:25904]
Member: aminodeoxyfutalosine synthase (EC 2.5.1.120). Genes: mqnE (DXN04_16785, A0A3E1P090)
  3-[(1-carboxyvinyl)-oxy]benzoate + S-adenosyl-L-methionine + H2O = 6-amino-6-deoxyfutalosine + hydrogencarbonate + L-methionine + H(+) [RHEA:33075]
Member: 5,8-dihydroxy-2-naphthoate synthase (EC 4.1.99.29). Genes: mqnD (DXN04_13440, A0A3E1P268)
  cyclic dehypoxanthinylfutalosinate = 1,4-dihydroxy-6-naphthoate + dihydroxyacetone [RHEA:33087]
Member: chorismate dehydratase (EC 4.2.1.151). Genes: mqnA (DXN04_20375, A0A3E1NZQ9)
  chorismate = 3-[(1-carboxyvinyl)-oxy]benzoate + H2O [RHEA:40051]
